Polypeptide chain elongation in Heligmosomoides polygyrus

Class: Protein biosynthesis. Proteins placed by automatic annotation (unreviewed entries).

Other members. Genes: A0A183G8W3
